Mycobactin biosynthesis in Actinomadura kijaniata

Class: Siderophore biosynthesis. Proteins placed by automatic annotation (unreviewed entries).

Other members. Genes: HNR61_006668 (A0A7W3LVH1)
